Organism: Vanilla planifolia
Source: MapMan bin assignment (PLAZA 5.0)

Cytosolic triose-phosphate isomerase (1):
HPP92_014303

Cytosolic fructose-bisphosphate aldolase (1):
HPP92_002060

Cytosolic fructose-1,6-bisphosphatase (1):
HPP92_027451

Cytosolic phosphoglucose isomerase (2):
HPP92_002698, HPP92_002716

Cytosolic phosphoglucomutase (2):
HPP92_020325, HPP92_020327

Cytosolic UDP-glucose pyrophosphorylase (1):
HPP92_003187

Synthase (3):
HPP92_023798 HPP92_001818 HPP92_006973

Phosphatase (2):
HPP92_011040, HPP92_016639

MapMan bin: Carbohydrate metabolism > sucrose metabolism > biosynthesis
Identifier: 3.1.2
Parent bin: Carbohydrate metabolism > sucrose metabolism
Child terms with annotated genes: Carbohydrate metabolism > sucrose metabolism > biosynthesis > cytosolic triose-phosphate isomerase (1); Carbohydrate metabolism > sucrose metabolism > biosynthesis > cytosolic fructose-bisphosphate aldolase (1); Carbohydrate metabolism > sucrose metabolism > biosynthesis > cytosolic fructose-1,6-bisphosphatase (1); Carbohydrate metabolism > sucrose metabolism > biosynthesis > cytosolic phosphoglucose isomerase (2); Carbohydrate metabolism > sucrose metabolism > biosynthesis > cytosolic phosphoglucomutase (2); Carbohydrate metabolism > sucrose metabolism > biosynthesis > cytosolic UDP-glucose pyrophosphorylase (1); Carbohydrate metabolism > sucrose metabolism > biosynthesis > sucrose-phosphate synthase (3); Carbohydrate metabolism > sucrose metabolism > biosynthesis > sucrose-phosphate phosphatase (2)
